# Faslg
Organism: Rattus norvegicus
Protein name: Tumor necrosis factor ligand superfamily member 6

Receptors in cell-cell communication lists:
- Fas (Tumor necrosis factor receptor superfamily member 6): listed by ConnectomeDB2025; inferred from the human pair; PMID 12887920, 9126929, 9228058